Protein homeostasis > ubiquitin-proteasome system > ubiquitin-fold protein deconjugation > ubiquitin deconjugation > UBP deubiquitinase activities > deubiquitinase (UBP24)
Pisum sativum, MapMan bin assignment (PLAZA 5.0)

Identifier: 19.2.3.1.1.9
Parent bin: Protein homeostasis > ubiquitin-proteasome system > ubiquitin-fold protein deconjugation > ubiquitin deconjugation > UBP deubiquitinase activities

Genes assigned to this bin (2):
- Psat7g109680
- Psat7g201120
